DTDP-L-rhamnose biosynthesis in Leptospira ellinghausenii

Class: Carbohydrate biosynthesis. Proteins placed by automatic annotation (unreviewed entries).

Member: dTDP-4-dehydrorhamnose 3,5-epimerase (EC 5.1.3.13). Genes: rfbC (LPTSP2_06490, A0A2P2D9Q7)
  dTDP-4-dehydro-6-deoxy-alpha-D-glucose = dTDP-4-dehydro-beta-L-rhamnose [RHEA:16969]
Member: dTDP-4-dehydrorhamnose reductase (EC 1.1.1.133). Genes: rfbD (LPTSP2_06520, A0A2P2D9Q5)
  dTDP-beta-L-rhamnose + NADP(+) = dTDP-4-dehydro-beta-L-rhamnose + NADPH + H(+) [RHEA:21796]
